Pectin biosynthesis in Eragrostis curvula

Class: Glycan metabolism. Proteins placed by automatic annotation (unreviewed entries).

Other members. Genes: EJB05_53382 (A0A5J9SQG5), EJB05_52960 (A0A5J9SRL3), EJB05_52969 (A0A5J9SRM7), EJB05_51396 (A0A5J9SVQ5), EJB05_48538 (A0A5J9T1W3), EJB05_49844 (A0A5J9T5G7), EJB05_40895 (A0A5J9T834), EJB05_43470 (A0A5J9TEY9), EJB05_43663 (A0A5J9TFT4), EJB05_43659 (A0A5J9TGX7), EJB05_39814 (A0A5J9TZW2), EJB05_36129 (A0A5J9U8P4), EJB05_27584 (A0A5J9UMX0), EJB05_29802 (A0A5J9UUA3), EJB05_29801 (A0A5J9UUH8), EJB05_20025 (A0A5J9UXY6), EJB05_21602 (A0A5J9V1C9), EJB05_17121 (A0A5J9VGN0), EJB05_10523 (A0A5J9VQ61), EJB05_05123 (A0A5J9WA90), EJB05_06113 (A0A5J9WEV5), EJB05_06790 (A0A5J9WFW9), EJB05_07561 (A0A5J9WIQ6), EJB05_00820 (A0A5J9WNN1), EJB05_02038 (A0A5J9WR43)
